CDP-diacylglycerol biosynthesis in Macrococcus bovicus

Class: Phospholipid metabolism. Proteins placed by automatic annotation (unreviewed entries).

Sub-pathway: CDP-diacylglycerol from sn-glycerol 3-phosphate
Step 3 of 3: phosphatidate cytidylyltransferase (EC 2.7.7.41). Genes: ERX55_07300 (A0A4R6BZ70)
  a 1,2-diacyl-sn-glycero-3-phosphate + CTP + H(+) = a CDP-1,2-diacyl-sn-glycerol + diphosphate [RHEA:16229]
